KBase model GCF_000970285.1: Reactions with no subsystem
Organism: Methanosarcina horonobensis HB-1 = JCM 15518
155 reactions and 94 genes.

1. FACOAL160(ISO) (rxn05250_c0), EC 6.2.1.3
   ATP + CoA + fa6 -> PPi + AMP + fa6coa  (cytosol)
   Genes: MSHOH_RS15570 and MSHOH_RS04305

2. citrate hydroxymutase (rxn00973_c0), EC 4.2.1.3
   Citrate <-> Isocitrate  (cytosol)
   Genes: acnA

3. DNA replication (rxn13783_c0)
   -> DNA replication  (cytosol)
   Genes: smc and scpB and gyrA and MSHOH_RS12705 and dnaG and MSHOH_RS07030 and MSHOH_RS01905 and MSHOH_RS13750 and gyrB

4. GramNegativeBiomass auto biomass (bio1_biomass)
   35.5403 H2O + 40.1102 ATP + 0.00309647 NAD + 0.00309647 NADP + 0.00309647 CoA + 0.00309647 FAD + 0.00309647 Pyridoxal phosphate + 0.00309647 S-Adenosyl-L-methionine + 0.219088 L-Glutamate + 0.00309647 Heme + 0.00309647 Mn2+ + 0.50987 Glycine + 0.00309647 Zn2+ + 0.427934 L-Alanine + 0.135407 GTP + 0.285438 L-Lysine + 0.200831 L-Aspartate + 0.00309647 GSH + 0.00309647 Sulfate + 0.246697 L-Arginine + 0.0841036 CTP + 0.219088 L-Glutamine + 0.179456 L-Serine + 0.00309647 TPP + 0.00309647 Cu2+ + 0.127801 L-Methionine + 0.0908319 UTP + 0.00309647 Ca2+ + 0.0472019 L-Tryptophan + 0.154519 L-Phenylalanine + 0.120677 L-Tyrosine + 0.0761465 L-Cysteine + 0.00309647 Tetrahydrofolate + 0.00309647 Cl- + 0.375389 L-Leucine + 0.01881 dATP + 0.00309647 Putrescine + 0.0792636 L-Histidine + 0.184355 L-Proline + 0.200831 L-Asparagine + 0.00309647 Co2+ + 0.352233 L-Valine + 0.211073 L-Threonine + 0.00309647 Calomide + 0.00309647 10-Formyltetrahydrofolate + 0.00309647 K+ + 0.00309647 Riboflavin + 0.0132343 dGTP + 0.00309647 Mg + 0.00309647 Spermidine + 0.241799 L-Isoleucine + 0.00309647 5-Methyltetrahydrofolate + 0.0132343 dCTP + 0.01881 TTP + 0.00309647 Siroheme + 0.0250106 Bactoprenyl diphosphate + 0.00309647 Fe2+ + 0.00309647 fe3 + 0.00309647 ACP + 0.00309647 2-Demethylmenaquinone 8 + 0.0250106 core oligosaccharide lipid A + 0.00309647 Menaquinone 8 + 0.010648 phosphatidylethanolamine dioctadecanoyl + 0.010648 Phosphatidylglycerol dioctadecanoyl + 0.00309647 Ubiquinone-8 + 0.0250106 Peptidoglycan polymer (n subunits) + 0.010648 Diisoheptadecanoylphosphatidylethanolamine + 0.010648 Dianteisoheptadecanoylphosphatidylethanolamine + 0.010648 Diisoheptadecanoylphosphatidylglycerol + 0.010648 Dianteisoheptadecanoylphosphatidylglycerol + 0.010648 Stearoylcardiolipin (B. subtilis) + 0.010648 Isoheptadecanoylcardiolipin (B. subtilis) + 0.010648 Anteisoheptadecanoylcardiolipin (B. subtilis) + Protein biosynthesis + DNA replication + RNA transcription -> 40 ADP + 39.9969 Phosphate + 0.484607 PPi + 40 H+ + 0.00309647 Dimethylbenzimidazole + 0.00309647 Cobinamide + Biomass + 0.00309647 apo-ACP + 0.0250106 Peptidoglycan polymer (n-1 subunits)  (cytosol)

5. Peptidoglycan subunit synthesis (rxn10199_c0)
   Undecaprenyl-diphospho-N-acetylmuramoyl--N-acetylglucosamine-L-ala-D-glu-meso-2-6-diaminopimeloyl-D-ala-D-ala + Peptidoglycan polymer (n-1 subunits) -> Bactoprenyl diphosphate + Peptidoglycan polymer (n subunits)  (cytosol)

6. isohexadecanoyl-CDPdiacylglycerol-serine O-phosphatidyltransferase (rxn10231_c0), EC 2.7.8.8
   L-Serine + CDP-1,2-diisohexadecanoylglycerol -> CMP + 2 H+ + Diisohexadecanoylphosphatidylserine  (cytosol)
   Genes: MSHOH_RS21350

7. isohexadecanoyl-phosphatidylserine decarboxylase (rxn10237_c0), EC 4.1.1.65
   2 H+ + Diisohexadecanoylphosphatidylserine <-> CO2 + Diisohexadecanoylphosphatidylethanolamine  (cytosol)
   Genes: MSHOH_RS21355

8. aminopeptidase (rxn12637_c0), EC 3.4.13.18
   H2O + gly-asp-L <-> Glycine + L-Aspartate  (cytosol)
   Genes: map or MSHOH_RS06395 or (pepD and MSHOH_RS07200)

9. Gly-Phe aminopeptidase (rxn12846_c0), EC 3.4.11.2
   H2O + Gly-Phe <-> Glycine + L-Phenylalanine  (cytosol)
   Genes: map or MSHOH_RS06395 or (pepD and MSHOH_RS07200)

10. aminopeptidase (rxn12641_c0), EC 3.4.13.18
   H2O + L-alanylglycine <-> Glycine + L-Alanine  (cytosol)
   Genes: map or MSHOH_RS06395 or (pepD and MSHOH_RS07200)

11. Gly-Try aminopeptidase (rxn12847_c0), EC 3.4.11.2
   H2O + Gly-Tyr <-> Glycine + L-Tyrosine  (cytosol)
   Genes: map or MSHOH_RS06395 or (pepD and MSHOH_RS07200)

12. aminopeptidase (rxn12646_c0), EC 3.4.13.18
   H2O + Gly-Gln <-> Glycine + L-Glutamine  (cytosol)
   Genes: map or MSHOH_RS06395 or (pepD and MSHOH_RS07200)

13. Gly-Cys aminopeptidase (rxn12844_c0), EC 3.4.11.2
   H2O + Gly-Cys <-> Glycine + L-Cysteine  (cytosol)
   Genes: map or MSHOH_RS06395 or (pepD and MSHOH_RS07200)

14. methionyl aminopeptidase (rxn12634_c0)
   H2O + gly-glu-L <-> L-Glutamate + Glycine  (cytosol)
   Genes: map or MSHOH_RS06395 or (pepD and MSHOH_RS07200)

15. methionyl aminopeptidase (rxn12640_c0)
   H2O + ala-L-glu-L <-> L-Glutamate + L-Alanine  (cytosol)
   Genes: map or MSHOH_RS06395 or (pepD and MSHOH_RS07200)

16. 4-Hydroxy-L-glutamate:2-oxoglutarate aminotransferase (rxn02339_c0), EC 2.6.1.23
   2-Oxoglutarate + 4-Hydroxy-L-glutamate <-> L-Glutamate + 4-Hydroxy-2-oxoglutarate  (cytosol)
   Genes: MSHOH_RS15850 and hisC and MSHOH_RS06645 and MSHOH_RS17670

17. methionyl aminopeptidase (rxn12644_c0)
   H2O + ala-L-Thr-L <-> L-Alanine + L-Threonine  (cytosol)
   Genes: map or MSHOH_RS06395 or (pepD and MSHOH_RS07200)

18. aminopeptidase (rxn12639_c0), EC 3.4.13.18
   H2O + Ala-Gln <-> L-Alanine + L-Glutamine  (cytosol)
   Genes: map or MSHOH_RS06395 or (pepD and MSHOH_RS07200)

19. aminopeptidase (rxn12633_c0), EC 3.4.13.18
   H2O + ala-L-asp-L <-> L-Alanine + L-Aspartate  (cytosol)
   Genes: map or MSHOH_RS06395 or (pepD and MSHOH_RS07200)

20. aminopeptidase (rxn12642_c0), EC 3.4.13.18
   H2O + Ala-His <-> L-Alanine + L-Histidine  (cytosol)
   Genes: map or MSHOH_RS06395 or (pepD and MSHOH_RS07200)

21. methionyl aminopeptidase (rxn12636_c0)
   H2O + H+ + met-L-ala-L <-> L-Alanine + L-Methionine  (cytosol)
   Genes: map or MSHOH_RS06395 or (pepD and MSHOH_RS07200)

22. aminopeptidase (rxn12635_c0), EC 3.4.13.18
   H2O + Gly-Met <-> Glycine + L-Methionine  (cytosol)
   Genes: map or MSHOH_RS06395 or (pepD and MSHOH_RS07200)

23. Gly-Leu aminopeptidase (rxn12845_c0), EC 3.4.11.2
   H2O + Gly-Leu <-> Glycine + L-Leucine  (cytosol)
   Genes: map or MSHOH_RS06395 or (pepD and MSHOH_RS07200)

24. methionyl aminopeptidase (rxn12645_c0)
   H2O + gly-asn-L <-> Glycine + L-Asparagine  (cytosol)
   Genes: map or MSHOH_RS06395 or (pepD and MSHOH_RS07200)

25. isopentadecanoyl-CDPdiacylglycerol:sn-glycerol-3-phosphate 3-phosphatidyltransferase (rxn10262_c0), EC 2.7.8.5
   Glycerol-3-phosphate + CDP-1,2-diisopentadecanoylglycerol <-> CMP + Diisopentadecanoylphosphatidylglycerophosphate  (cytosol)
   Genes: MSHOH_RS20590 and MSHOH_RS19685

26. isotetradecanoyl-CDPdiacylglycerol-serine O-phosphatidyltransferase (rxn10228_c0), EC 2.7.8.8
   L-Serine + CDP-1,2-diisotetradecanoylglycerol -> CMP + 2 H+ + Diisotetradecanoylphosphatidylserine  (cytosol)
   Genes: MSHOH_RS21350

27. isotetradecanoyl-phosphatidylserine decarboxylase (rxn10234_c0), EC 4.1.1.65
   2 H+ + Diisotetradecanoylphosphatidylserine <-> CO2 + Diisotetradecanoylphosphatidylethanolamine  (cytosol)
   Genes: MSHOH_RS21355

28. anteisopentadecanoyl-CDPdiacylglycerol-serine O-phosphatidyltransferase (rxn10230_c0), EC 2.7.8.8
   L-Serine + CDP-1,2-dianteisopentadecanoylglycerol -> CMP + 2 H+ + Dianteisopentadecanoylphosphatidylserine  (cytosol)
   Genes: MSHOH_RS21350

29. anteisopentadecanoyl-phosphatidylserine decarboxylase (rxn10236_c0), EC 4.1.1.65
   2 H+ + Dianteisopentadecanoylphosphatidylserine <-> CO2 + Dianteisopentadecanoylphosphatidylethanolamine  (cytosol)
   Genes: MSHOH_RS21355

30. 8-methyl-3-oxo-nonanoyl-ACP:NADP+ oxidoreductase (rxn05418_c0), EC 1.1.1.0
   NADPH + H+ + 8-methyl-3-oxo-nonanoyl-ACP <-> NADP + 8-methyl-3-hydroxy-nonanoyl-ACP  (cytosol)
   Genes: MSHOH_RS09465 and MSHOH_RS09470

31. 2-Acetolactate carboxy-lyase (rxn02113_c0), EC 4.1.1.5
   H+ + ALCTT -> CO2 + ACTN  (cytosol)
   Genes: budA

32. NAD kinase (dTTP) (rxn10060_c0), EC 2.7.1.23
   NAD + TTP <-> NADP + H+ + dTDP  (cytosol)
   Genes: MSHOH_RS08610

33. methionyl aminopeptidase (rxn12638_c0)
   H2O + gly-pro-L -> Glycine + L-Proline  (cytosol)
   Genes: map or MSHOH_RS06395 or (pepD and MSHOH_RS07200)

34. FACOAL150(anteiso) (rxn05248_c0), EC 6.2.1.3
   ATP + CoA + fa4 -> PPi + AMP + fa4coa  (cytosol)
   Genes: MSHOH_RS15570 and MSHOH_RS04305

35. 3-Hydroxyoctodecanoyl-ACP:NADP+ oxidoreductase (rxn05461_c0), EC 1.1.1.0
   NADPH + H+ + 3-Oxooctodecanoyl-ACP <-> NADP + 3-Hydroxyoctodecanoyl-ACP  (cytosol)
   Genes: MSHOH_RS09465 and MSHOH_RS09470

36. anteisopentadecanoyl-CDPdiacylglycerol:sn-glycerol-3-phosphate 3-phosphatidyltransferase (rxn10263_c0), EC 2.7.8.5
   Glycerol-3-phosphate + CDP-1,2-dianteisopentadecanoylglycerol <-> CMP + Dianteisopentadecanoylphosphatidylglycerophosphate  (cytosol)
   Genes: MSHOH_RS20590 and MSHOH_RS19685

37. pyruvate ferredoxin oxidoreductase (rxn05938_c0), EC 1.2.7.1
   CO2 + Acetyl-CoA + H+ + Reducedferredoxin <-> CoA + Pyruvate + Oxidizedferredoxin  (cytosol)
   Genes: MSHOH_RS21680 or (porB and MSHOH_RS12545) or porA or porD

38. 2-Acetolactate pyruvate-lyase (carboxylating) (rxn02185_c0), EC 2.2.1.6
   TPP + ALCTT <-> Pyruvate + 2-Hydroxyethyl-ThPP  (cytosol)
   Genes: MSHOH_RS03980 and MSHOH_RS03945 and ilvN

39. (S)-2-Aceto-2-hydroxybutanoate pyruvate-lyase (carboxylating) (rxn03194_c0), EC 2.2.1.6
   2-Oxobutyrate + 2-Hydroxyethyl-ThPP <-> TPP + 2-Aceto-2-hydroxybutanoate  (cytosol)
   Genes: MSHOH_RS03945 and MSHOH_RS03980 and ilvN

40. NCAIR synthetase and NCAIR mutase (rxn05229_c0)
   ATP + H2CO3 + AIR -> ADP + Phosphate + H+ + 5'-Phosphoribosyl-4-carboxy-5-aminoimidazole  (cytosol)
   Genes: MSHOH_RS15890

41. 4-methyl-3-oxo-pentanoyl-ACP:NADP+ oxidoreductase (rxn05410_c0), EC 1.1.1.0
   NADPH + H+ + 4-methyl-3-oxo-pentanoyl-ACP <-> NADP + 4-methyl-3-hydroxy-pentanoyl-ACP  (cytosol)
   Genes: MSHOH_RS09465 and MSHOH_RS09470

42. 10-methyl-3-oxo-undecanoyl-ACP:NADP+ oxidoreductase (rxn05422_c0), EC 1.1.1.0
   NADPH + H+ + 10-methyl-3-oxo-undecanoyl-ACP <-> NADP + 10-methyl-3-hydroxy-undecanoyl-ACP  (cytosol)
   Genes: MSHOH_RS09465 and MSHOH_RS09470

43. 4-amino-5-hydroxymethyl-2-methylpyrimidine synthetase (rxn09997_c0)
   H2O + AIR <-> 0.5 O2 + Phosphate + H+ + Glycolaldehyde + Toxopyrimidine  (cytosol)
   Genes: thiC and thiC and thiC

44. RNA transcription (rxn13784_c0)
   -> RNA transcription  (cytosol)
   Genes: MSHOH_RS19300

45. isohexadecanoyl-CDPdiacylglycerol:sn-glycerol-3-phosphate 3-phosphatidyltransferase (rxn10264_c0), EC 2.7.8.5
   Glycerol-3-phosphate + CDP-1,2-diisohexadecanoylglycerol <-> CMP + Diisohexadecanoylphosphatidylglycerophosphate  (cytosol)
   Genes: MSHOH_RS20590 and MSHOH_RS19685

46. aldehyde dehydrogenase (aminoacetaldehyde, NAD) (rxn05735_c0)
   H2O + NAD + Aminoacetaldehyde -> NADH + Glycine + 2 H+  (cytosol)
   Genes: MSHOH_RS08255

47. aminopeptidase (rxn12643_c0), EC 3.4.13.18
   H2O + Ala-Leu -> L-Alanine + L-Leucine  (cytosol)
   Genes: map or MSHOH_RS06395 or (pepD and MSHOH_RS07200)

48. FACOAL170(anteiso) (rxn05251_c0), EC 6.2.1.3
   ATP + CoA + fa12 -> PPi + AMP + fa12coa  (cytosol)
   Genes: MSHOH_RS15570 and MSHOH_RS04305

49. anteisoheptadecanoyl-1-acylglycerol-3-phosphate O-acyltransferase (rxn10215_c0), EC 2.3.1.51
   fa12coa + 1-anteisoheptadecanoyl-sn-glycerol 3-phosphate -> CoA + H+ + 1,2-dianteisoheptadecanoyl-sn-glycerol 3-phosphate  (cytosol)

50. anteisoheptadecanoyl-phosphatidate cytidylyltransferase (rxn10221_c0), EC 2.7.7.41
   CTP + 1,2-dianteisoheptadecanoyl-sn-glycerol 3-phosphate -> PPi + H+ + CDP-1,2-dianteisoheptadecanoylglycerol  (cytosol)

51. anteisoheptadecanoyl-CDPdiacylglycerol-serine O-phosphatidyltransferase (rxn10227_c0), EC 2.7.8.8
   L-Serine + CDP-1,2-dianteisoheptadecanoylglycerol -> CMP + 2 H+ + Dianteisoheptadecanoylphosphatidylserine  (cytosol)
   Genes: MSHOH_RS21350

52. anteisoheptadecanoyl-phosphatidylserine decarboxylase (rxn10233_c0), EC 4.1.1.65
   2 H+ + Dianteisoheptadecanoylphosphatidylserine <-> CO2 + Dianteisoheptadecanoylphosphatidylethanolamine  (cytosol)
   Genes: MSHOH_RS21355

53. anteisoheptadecanoyl-CDPdiacylglycerol:sn-glycerol-3-phosphate 3-phosphatidyltransferase (rxn10260_c0), EC 2.7.8.5
   Glycerol-3-phosphate + CDP-1,2-dianteisoheptadecanoylglycerol <-> CMP + Dianteisoheptadecanoylphosphatidylglycerophosphate  (cytosol)
   Genes: MSHOH_RS20590 and MSHOH_RS19685

54. anteisoheptadecanoyl-Phosphatidylglycerophosphate phosphohydrolase (rxn10266_c0), EC 3.1.3.27
   H2O + Dianteisoheptadecanoylphosphatidylglycerophosphate -> Phosphate + H+ + Dianteisoheptadecanoylphosphatidylglycerol  (cytosol)

55. anteisoheptadecanoyl-cardiolipin synthase (rxn10338_c0)
   2 Dianteisoheptadecanoylphosphatidylglycerol -> Glycerol + Anteisoheptadecanoylcardiolipin (B. subtilis)  (cytosol)

56. anteisoheptadecanoyl-glycerol-3-phosphate O-acyltransferase (rxn10206_c0), EC 2.3.1.15
   Glycerol-3-phosphate + fa12coa -> CoA + 1-anteisoheptadecanoyl-sn-glycerol 3-phosphate  (cytosol)

57. Protein biosynthesis (rxn13782_c0)
   -> Protein biosynthesis  (cytosol)
   Genes: serS and ileS and gatC and pheS and MSHOH_RS18150 and gatB and cysS and MSHOH_RS19440 and hisS and aspS and argS and alaS and gatA and lysS and MSHOH_RS06140 and pheT and MSHOH_RS21025 and MSHOH_RS09030 and metG and leuS

58. 14-methyl-3-oxo-pentadecanoyl-ACP:NADP+ oxidoreductase (rxn05430_c0), EC 1.1.1.0
   NADPH + H+ + 14-methyl-3-oxo-pentadecanoyl-ACP <-> NADP + 14-methyl-3-hydroxy-pentadecanoyl-ACP  (cytosol)
   Genes: MSHOH_RS09465 and MSHOH_RS09470

59. ATP:D-fructose 6-phosphotransferase (rxn00547_c0), EC 2.7.1.1, 2.7.1.4
   ATP + D-Fructose <-> ADP + H+ + D-fructose-6-phosphate  (cytosol)
   Genes: MSHOH_RS13125

60. D-mannose-6-phosphate aldose-ketose-isomerase (rxn00559_c0), EC 5.3.1.8
   D-mannose-6-phosphate <-> D-fructose-6-phosphate  (cytosol)
   Genes: MSHOH_RS04805 and MSHOH_RS07640 and MSHOH_RS04670 and MSHOH_RS04070

61. D-glucose-6-phosphate aldose-ketose-isomerase (rxn00558_c0), EC 5.3.1.9
   D-glucose-6-phosphate <-> D-fructose-6-phosphate  (cytosol)
   Genes: MSHOH_RS18125

62. teichuronic acid (n=45), unlinked, GalNAc-GlcA repeated (rxn09996_c0)
   45 UDPglucuronate + 45 UDP-N-acetyl-D-galactosamine <-> 45 UDP + 45 UMP + teichuronic acid (GlcA + GalNac, 45 repeating unit)  (cytosol)
   Genes: MSHOH_RS04080

63. 2-Acetolactate methylmutase (rxn02187_c0), EC 5.4.99.3
   ALCTT <-> 2-Oxo-3-hydroxyisovalerate  (cytosol)
   Genes: ilvC

64. rxn04132 (rxn04132_c0)
   H2O + 5-Hydroxyisourate -> CO2 + H+ + (R)-Allantoin  (cytosol)

65. FACOAL140(ISO) (rxn05247_c0), EC 6.2.1.3
   ATP + CoA + fa1 -> PPi + AMP + fa1coa  (cytosol)
   Genes: MSHOH_RS15570 and MSHOH_RS04305

66. isopentadecanoyl-CDPdiacylglycerol-serine O-phosphatidyltransferase (rxn10229_c0), EC 2.7.8.8
   L-Serine + CDP-1,2-diisopentadecanoylglycerol -> CMP + 2 H+ + Diisopentadecanoylphosphatidylserine  (cytosol)
   Genes: MSHOH_RS21350

67. isopentadecanoyl-phosphatidylserine decarboxylase (rxn10235_c0), EC 4.1.1.65
   2 H+ + Diisopentadecanoylphosphatidylserine <-> CO2 + Diisopentadecanoylphosphatidylethanolamine  (cytosol)
   Genes: MSHOH_RS21355

68. malonate carboxy-lyase (biotin-independent/biotin-dependent) (rxn12206_c0), EC 4.1.1.88, 4.1.1.89
   H+ + Malonate -> CO2 + Acetate  (cytosol)
   Genes: MSHOH_RS18835

69. Glycerone phosphate phosphohydrolase (alkaline optimum) (rxn00743_c0), EC 3.1.3.1, 3.1.3.2
   H2O + Glycerone-phosphate -> Phosphate + Glycerone  (cytosol)
   Genes: MSHOH_RS03355 and MSHOH_RS01745

70. FACOAL170(ISO) (rxn05252_c0), EC 6.2.1.3
   ATP + CoA + fa11 -> PPi + AMP + fa11coa  (cytosol)
   Genes: MSHOH_RS15570 and MSHOH_RS04305

71. isoheptadecanoyl-glycerol-3-phosphate O-acyltransferase (rxn10205_c0), EC 2.3.1.15
   Glycerol-3-phosphate + fa11coa -> CoA + 1-isoheptadecanoyl-sn-glycerol 3-phosphate  (cytosol)

72. isoheptadecanoyl-1-acylglycerol-3-phosphate O-acyltransferase (rxn10214_c0), EC 2.3.1.51
   fa11coa + 1-isoheptadecanoyl-sn-glycerol 3-phosphate -> CoA + H+ + 1,2-diisoheptadecanoyl-sn-glycerol 3-phosphate  (cytosol)

73. isoheptadecanoyl-phosphatidate cytidylyltransferase (rxn10220_c0), EC 2.7.7.41
   CTP + 1,2-diisoheptadecanoyl-sn-glycerol 3-phosphate -> PPi + H+ + CDP-1,2-diisoheptadecanoylglycerol  (cytosol)

74. isoheptadecanoyl-CDPdiacylglycerol-serine O-phosphatidyltransferase (rxn10226_c0), EC 2.7.8.8
   L-Serine + CDP-1,2-diisoheptadecanoylglycerol -> CMP + 2 H+ + Diisoheptadecanoylphosphatidylserine  (cytosol)
   Genes: MSHOH_RS21350

75. isoheptadecanoyl-phosphatidylserine decarboxylase (rxn10232_c0), EC 4.1.1.65
   2 H+ + Diisoheptadecanoylphosphatidylserine <-> CO2 + Diisoheptadecanoylphosphatidylethanolamine  (cytosol)
   Genes: MSHOH_RS21355

76. isoheptadecanoyl-CDPdiacylglycerol:sn-glycerol-3-phosphate 3-phosphatidyltransferase (rxn10259_c0), EC 2.7.8.5
   Glycerol-3-phosphate + CDP-1,2-diisoheptadecanoylglycerol <-> CMP + Diisoheptadecanoylphosphatidylglycerophosphate  (cytosol)
   Genes: MSHOH_RS20590 and MSHOH_RS19685

77. isoheptadecanoyl-Phosphatidylglycerophosphate phosphohydrolase (rxn10265_c0), EC 3.1.3.27
   H2O + Diisoheptadecanoylphosphatidylglycerophosphate -> Phosphate + H+ + Diisoheptadecanoylphosphatidylglycerol  (cytosol)

78. isoheptadecanoyl-cardiolipin synthase (rxn10337_c0)
   2 Diisoheptadecanoylphosphatidylglycerol -> Glycerol + Isoheptadecanoylcardiolipin (B. subtilis)  (cytosol)

79. FACOAL150(ISO) (rxn05249_c0), EC 6.2.1.3
   ATP + CoA + fa3 -> PPi + AMP + fa3coa  (cytosol)
   Genes: MSHOH_RS15570 and MSHOH_RS04305

80. Dihydrolipoamide:NAD+ oxidoreductase (rxn01241_c0), EC 1.8.1.4
   NAD + Dihydrolipoamide <-> NADH + H+ + Lipoamide  (cytosol)
   Genes: MSHOH_RS10830

81. Formylmethanofuran:(NAD) oxidoreductase (rxn11938_c0), EC 1.2.99.5
   H2O + NAD + Formylmethanofuran -> NADH + CO2 + Methanofuran  (cytosol)
   Genes: MSHOH_RS18065 or (MSHOH_RS07545 and MSHOH_RS20380 and MSHOH_RS18075 and MSHOH_RS18080 and MSHOH_RS07540 and MSHOH_RS18070) or (MSHOH_RS20375 and MSHOH_RS20365 and MSHOH_RS20370 and MSHOH_RS05280)

82. 6-methyl-3-oxo-heptanoyl-ACP:NADP+ oxidoreductase (rxn05414_c0), EC 1.1.1.0
   NADPH + H+ + 6-methyl-3-oxo-heptanoyl-ACP <-> NADP + 6-methyl-3-hydroxy-heptanoyl-ACP  (cytosol)
   Genes: MSHOH_RS09465 and MSHOH_RS09470

83. 1,4-alpha-glucan-branching enzyme (rxn05740_c0)
   Phosphate + Glycogen <-> Glucose-1-phosphate + glycogen(n-1)  (cytosol)
   Genes: glgP

84. rxn04133 (rxn04133_c0)
   H2O + 5-Hydroxyisourate -> CO2 + H+ + Allantoin  (cytosol)

85. isotetradecanoyl-CDPdiacylglycerol:sn-glycerol-3-phosphate 3-phosphatidyltransferase (rxn10261_c0), EC 2.7.8.5
   Glycerol-3-phosphate + CDP-1,2-diisotetradecanoylglycerol <-> CMP + Diisotetradecanoylphosphatidylglycerophosphate  (cytosol)
   Genes: MSHOH_RS20590 and MSHOH_RS19685

86. 12-methyl-3-oxo-tridecanoyl-ACP:NADP+ oxidoreductase (rxn05426_c0), EC 1.1.1.0
   NADPH + H+ + 12-methyl-3-oxo-tridecanoyl-ACP <-> NADP + 12-methyl-3-hydroxy-tridecanoyl-ACP  (cytosol)
   Genes: MSHOH_RS09465 and MSHOH_RS09470

87. 4-hydroxy-benzyl-alcohol dehydrogenase (rxn12239_c0)
   NAD + 4-Hydroxy-benzylalcohol -> NADH + H+ + p-Hydroxybenzaldehyde  (cytosol)

88. 2-octaprenylphenol hydroxylase (rxn12225_c0)
   O2 + 2 2-Octaprenylphenol -> 2 2-Octaprenyl-6-hydroxyphenol  (cytosol)

89. menaquinone biosynthesis protein-related (rxn04675_c0), EC 2.5.1.64, 4.1.1.71, 4.1.3.-
   2-Oxoglutarate + H+ + Isochorismate -> CO2 + Pyruvate + SHCHC  (cytosol)

90. 2-octaprenyl-6-methoxyphenol hydroxylase (rxn12224_c0)
   O2 + 2-Octaprenyl-6-methoxyphenol -> H2O + 2-Octaprenyl-6-methoxy-1,4-benzoquinone  (cytosol)

91. stearoyl-cardiolipin synthase (rxn10336_c0)
   2 Phosphatidylglycerol dioctadecanoyl -> Glycerol + Stearoylcardiolipin (B. subtilis)  (cytosol)

92. 2-dehydropantoate formaldehyde-lyase (3-methyl-2-oxobutanoate-forming) (rxn00905_c0), EC 2.1.2.11, 4.1.2.12
   Formaldehyde + 3-Methyl-2-oxobutanoate -> 2-Dehydropantoate  (cytosol)

93. coproporphyrinogen oxidase (rxn12220_c0)
   2 O2 + 2 H+ + CoproporphyrinogenIII -> 2 CO2 + 2 H2O2 + ProtoporphyrinogenIX  (cytosol)

94. stearoyl-1-acylglycerol-3-phosphate O-acyltransferase (rxn10213_c0), EC 2.3.1.51
   H+ + strcoa + 1-octadecanoyl-sn-glycerol 3-phosphate -> CoA + 1,2-dioctadecanoyl-sn-glycerol 3-phosphate  (cytosol)

95. (3R)-3-Hydroxypalmitoyl-[acyl-carrier-protein] hydro-lyase (rxn13846_c0)
   H2O + Tetradecenoyl-ACP -> HMA  (cytosol)

96. rxn12008 (rxn12008_c0), EC 2.5.1.-
   Isopentenyldiphosphate + all-trans-Heptaprenyl diphosphate -> PPi + H+ + Farnesylfarnesylgeraniol  (cytosol)

97. Methyltransferase (rxn11944_c0), EC 2.1.1.-
   S-Adenosyl-L-methionine + Tetrahydropteroyltri-L-glutamate -> S-Adenosyl-homocysteine + H+ + 5-Methyltetrahydropteroyltri-L-glutamate  (cytosol)
   Genes: MSHOH_RS21635 and MSHOH_RS21630 and MSHOH_RS16530

98. rxn12060 (rxn12060_c0)
   2 S-Adenosyl-homocysteine + 2 H+ + Theophylline -> 2 S-Adenosyl-L-methionine + XAN  (cytosol)

99. Spermidine synthase (rxn13085_c0)
   S-Adenosyl-L-methionine + Putrescine -> CO2 + 5-Methylthioadenosine + Spermidine  (cytosol)

100. S-Adenosyl-L-methionine hydrolase (rxn00125_c0), EC 3.3.1.2
   H+ + 5-Methylthioadenosine + L-Homoserine -> H2O + S-Adenosyl-L-methionine  (cytosol)

101. 13-methyl-3-oxo-tetra-decanoyl-ACP:NADP+ oxidoreductase (rxn05401_c0), EC 1.1.1.0
   NADPH + H+ + 13-methyl-3-oxo-tetra-decanoyl-ACP <-> NADP + 13-methyl-3-hydroxy-tetra-decanoyl-ACP  (cytosol)
   Genes: MSHOH_RS09465 and MSHOH_RS09470

102. 13-methyl-3-hydroxy-tetra-decanoyl-ACP hydro-lyase (rxn05402_c0), EC 4.2.1.0
   13-methyl-3-hydroxy-tetra-decanoyl-ACP -> H2O + 13-methyl-trans-tetra-dec-2-enoyl-ACP  (cytosol)

103. 13-methyl-trans-tetra-dec-2-enoyl-ACP:NAD+ oxidoreductase (A-specific) (rxn05443_c0), EC 1.3.1.0
   NADH + H+ + 13-methyl-trans-tetra-dec-2-enoyl-ACP -> NAD + 13-methyl-tetra-decanoyl-ACP  (cytosol)

104. 13-methyl-tetra-decanoyl-ACP:malonyl-[acyl-carrier-protein] C-acyltransferase (decarboxylating) (rxn05404_c0), EC 2.3.1.0
   Malonyl-acyl-carrierprotein- + 13-methyl-tetra-decanoyl-ACP -> CO2 + ACP + 15-methyl-3-oxo-hexa-decanoyl-ACP  (cytosol)

105. 2-methylbutanoyl-CoA:[acyl-carrier-protein] transferase (rxn05358_c0), EC 2.3.1.0
   2-Methylbutyryl-CoA + ACP -> CoA + H+ + 2-methylbutyryl-ACP  (cytosol)

106. 4-methyl-3-oxo-hexanoyl-ACP:malonyl-[acyl-carrier-protein] C-acyltransferase (decarboxylating) (rxn05359_c0), EC 2.3.1.0
   Malonyl-acyl-carrierprotein- + 2-methylbutyryl-ACP -> CO2 + ACP + 4-methyl-3-oxo-hexanoyl-ACP  (cytosol)

107. [Acyl-carrier-protein] acetyltransferase (rxn05457_c0)
   Myristoyl-CoA + ACP -> CoA + Myristoyl-ACP  (cytosol)

108. 3-methylbutanoyl-CoA:[acyl-carrier-protein] transferase (rxn05383_c0), EC 2.3.1.0
   Isovaleryl-CoA + ACP -> CoA + H+ + isovaleryl-ACP  (cytosol)

109. 3-methylbutanoyl-ACP:malonyl-[acyl-carrier-protein] C-acyltransferase (decarboxylating) (rxn05384_c0), EC 2.3.1.0
   Malonyl-acyl-carrierprotein- + isovaleryl-ACP -> CO2 + ACP + 5-methyl-3-oxo-hexanoyl-ACP  (cytosol)

110. 5-methyl-3-oxo-hexanoyl-ACP:NADP+ oxidoreductase (rxn05385_c0), EC 1.1.1.0
   NADPH + H+ + 5-methyl-3-oxo-hexanoyl-ACP <-> NADP + 5-methyl-3-hydroxy-hexanoyl-ACP  (cytosol)
   Genes: MSHOH_RS09465 and MSHOH_RS09470

111. 5-methyl-3-hydroxy-hexanoyl-ACP hydro-lyase (rxn05386_c0), EC 4.2.1.0
   5-methyl-3-hydroxy-hexanoyl-ACP -> H2O + 5-methyl-trans-hex-2-enoyl-ACP  (cytosol)

112. 5-methyl-trans-hex-2-enoyl-ACP:NAD+ oxidoreductase (A-specific) (rxn05439_c0), EC 1.3.1.0
   NADH + H+ + 5-methyl-trans-hex-2-enoyl-ACP -> NAD + 5-methyl-hexanoyl-ACP  (cytosol)

113. 5-methyl-hexanoyl-ACP:malonyl-[acyl-carrier-protein] C-acyltransferase (decarboxylating) (rxn05388_c0), EC 2.3.1.0
   Malonyl-acyl-carrierprotein- + 5-methyl-hexanoyl-ACP -> CO2 + ACP + 7-methyl-3-oxo-octanoyl-ACP  (cytosol)

114. 7-methyl-3-oxo-octanoyl-ACP:NADP+ oxidoreductase (rxn05389_c0), EC 1.1.1.0
   NADPH + H+ + 7-methyl-3-oxo-octanoyl-ACP <-> NADP + 7-methyl-3-hydroxy-octanoyl-ACP  (cytosol)
   Genes: MSHOH_RS09465 and MSHOH_RS09470

115. 7-methyl-3-hydroxy-octanoyl-ACP hydro-lyase (rxn05390_c0), EC 4.2.1.0
   7-methyl-3-hydroxy-octanoyl-ACP -> H2O + 7-methyl-trans-oct-2-enoyl-ACP  (cytosol)

116. 7-methyl-trans-oct-2-enoyl-ACP:NAD+ oxidoreductase (A-specific) (rxn05440_c0), EC 1.3.1.0
   NADH + H+ + 7-methyl-trans-oct-2-enoyl-ACP -> NAD + 7-methyl-octanoyl-ACP  (cytosol)

117. 7-methyl-octanoyl-ACP:malonyl-[acyl-carrier-protein] C-acyltransferase (decarboxylating) (rxn05392_c0), EC 2.3.1.0
   Malonyl-acyl-carrierprotein- + 7-methyl-octanoyl-ACP -> CO2 + ACP + 9-methyl-3-oxo-decanoyl-ACP  (cytosol)

118. 9-methyl-3-oxo-decanoyl-ACP:NADP+ oxidoreductase (rxn05393_c0), EC 1.1.1.0
   NADPH + H+ + 9-methyl-3-oxo-decanoyl-ACP <-> NADP + 9-methyl-3-hydroxy-decanoyl-ACP  (cytosol)
   Genes: MSHOH_RS09465 and MSHOH_RS09470

119. 9-methyl-3-hydroxy-decanoyl-ACP hydro-lyase (rxn05394_c0), EC 4.2.1.0
   9-methyl-3-hydroxy-decanoyl-ACP -> H2O + 9-methyl-trans-dec-2-enoyl-ACP  (cytosol)

120. 9-methyl-trans-dec-2-enoyl-ACP:NAD+ oxidoreductase (A-specific) (rxn05441_c0), EC 1.3.1.0
   NADH + H+ + 9-methyl-trans-dec-2-enoyl-ACP -> NAD + 9-methyl-decanoyl-ACP  (cytosol)

121. 9-methyl-decanoyl-ACP:malonyl-[acyl-carrier-protein] C-acyltransferase (decarboxylating) (rxn05396_c0), EC 2.3.1.0
   Malonyl-acyl-carrierprotein- + 9-methyl-decanoyl-ACP -> CO2 + ACP + 11-methyl-3-oxo-dodecanoyl-ACP  (cytosol)

122. 11-methyl-3-oxo-dodecanoyl-ACP:NADP+ oxidoreductase (rxn05397_c0), EC 1.1.1.0
   NADPH + H+ + 11-methyl-3-oxo-dodecanoyl-ACP <-> NADP + 11-methyl-3-hydroxy-dodecanoyl-ACP  (cytosol)
   Genes: MSHOH_RS09465 and MSHOH_RS09470

123. 11-methyl-3-hydroxy-dodecanoyl-ACP hydro-lyase (rxn05398_c0), EC 4.2.1.0
   11-methyl-3-hydroxy-dodecanoyl-ACP -> H2O + 11-methyl-trans-dodec-2-enoyl-ACP  (cytosol)

124. 11-methyl-trans-dodec-2-enoyl-ACP:NAD+ oxidoreductase (A-specific) (rxn05442_c0), EC 1.3.1.0
   NADH + H+ + 11-methyl-trans-dodec-2-enoyl-ACP -> NAD + 11-methyl-dodecanoyl-ACP  (cytosol)

125. 11-methyl-dodecanoyl-ACP:malonyl-[acyl-carrier-protein] C-acyltransferase (decarboxylating) (rxn05400_c0), EC 2.3.1.0
   Malonyl-acyl-carrierprotein- + 11-methyl-dodecanoyl-ACP -> CO2 + ACP + 13-methyl-3-oxo-tetra-decanoyl-ACP  (cytosol)

126. 4-methyl-3-oxo-hexanoyl-ACP:NADP+ oxidoreductase (rxn05360_c0), EC 1.1.1.0
   NADPH + H+ + 4-methyl-3-oxo-hexanoyl-ACP <-> NADP + 4-methyl-3-hydroxy-hexanoyl-ACP  (cytosol)
   Genes: MSHOH_RS09465 and MSHOH_RS09470

127. 4-methyl-3-hydroxy-hexanoyl-ACP hydro-lyase (rxn05361_c0), EC 4.2.1.0
   4-methyl-3-hydroxy-hexanoyl-ACP -> H2O + 4-methyl-trans-hex-2-enoyl-ACP  (cytosol)

128. 4-methyl-trans-hex-2-enoyl-ACP:NAD+ oxidoreductase (A-specific) (rxn05433_c0), EC 1.3.1.0
   NADH + H+ + 4-methyl-trans-hex-2-enoyl-ACP -> NAD + 4-methyl-hexanoyl-ACP  (cytosol)

129. 4-methyl-hexanoyl-ACP:malonyl-[acyl-carrier-protein] C-acyltransferase (decarboxylating) (rxn05363_c0), EC 2.3.1.0
   Malonyl-acyl-carrierprotein- + 4-methyl-hexanoyl-ACP -> CO2 + ACP + 6-methyl-3-oxo-octanoyl-ACP  (cytosol)

130. 6-methyl-3-oxo-octanoyl-ACP:NADP+ oxidoreductase (rxn05364_c0), EC 1.1.1.0
   NADPH + H+ + 6-methyl-3-oxo-octanoyl-ACP <-> NADP + 6-methyl-3-hydroxy-octanoyl-ACP  (cytosol)
   Genes: MSHOH_RS09465 and MSHOH_RS09470

131. 6-methyl-3-hydroxy-octanoyl-ACP hydro-lyase (rxn05365_c0), EC 4.2.1.0
   6-methyl-3-hydroxy-octanoyl-ACP -> H2O + 6-methyl-trans-oct-2-enoyl-ACP  (cytosol)

132. 6-methyl-trans-oct-2-enoyl-ACP:NAD+ oxidoreductase (A-specific) (rxn05434_c0), EC 1.3.1.0
   NADH + H+ + 6-methyl-trans-oct-2-enoyl-ACP -> NAD + 6-methyl-octanoyl-ACP  (cytosol)

133. 6-methyl-octanoyl-ACP:malonyl-[acyl-carrier-protein] C-acyltransferase (decarboxylating) (rxn05367_c0), EC 2.3.1.0
   Malonyl-acyl-carrierprotein- + 6-methyl-octanoyl-ACP -> CO2 + ACP + 8-methyl-3-oxo-decanoyl-ACP  (cytosol)

134. 8-methyl-3-oxo-decanoyl-ACP:NADP+ oxidoreductase (rxn05368_c0), EC 1.1.1.0
   NADPH + H+ + 8-methyl-3-oxo-decanoyl-ACP <-> NADP + 8-methyl-3-hydroxy-decanoyl-ACP  (cytosol)
   Genes: MSHOH_RS09465 and MSHOH_RS09470

135. 8-methyl-3-hydroxy-decanoyl-ACP hydro-lyase (rxn05369_c0), EC 4.2.1.0
   8-methyl-3-hydroxy-decanoyl-ACP -> H2O + 8-methyl-trans-dec-2-enoyl-ACP  (cytosol)

136. 8-methyl-trans-dec-2-enoyl-ACP:NAD+ oxidoreductase (A-specific) (rxn05435_c0), EC 1.3.1.0
   NADH + H+ + 8-methyl-trans-dec-2-enoyl-ACP -> NAD + 8-methyl-decanoyl-ACP  (cytosol)

137. 8-methyl-decanoyl-ACP:malonyl-[acyl-carrier-protein] C-acyltransferase (decarboxylating) (rxn05371_c0), EC 2.3.1.0
   Malonyl-acyl-carrierprotein- + 8-methyl-decanoyl-ACP -> CO2 + ACP + 10-methyl-3-oxo-dodecanoyl-ACP  (cytosol)

138. 10-methyl-3-oxo-dodecanoyl-ACP:NADP+ oxidoreductase (rxn05372_c0), EC 1.1.1.0
   NADPH + H+ + 10-methyl-3-oxo-dodecanoyl-ACP <-> NADP + 10-methyl-3-hydroxy-dodecanoyl-ACP  (cytosol)
   Genes: MSHOH_RS09465 and MSHOH_RS09470

139. 10-methyl-3-hydroxy-dodecanoyl-ACP hydro-lyase (rxn05373_c0), EC 4.2.1.0
   10-methyl-3-hydroxy-dodecanoyl-ACP -> H2O + 10-methyl-trans-dodec-2-enoyl-ACP  (cytosol)

140. 10-methyl-trans-dodec-2-enoyl-ACP:NAD+ oxidoreductase (A-specific) (rxn05436_c0), EC 1.3.1.0
   NADH + H+ + 10-methyl-trans-dodec-2-enoyl-ACP -> NAD + 10-methyl-dodecanoyl-ACP  (cytosol)

141. 10-methyl-dodecanoyl-ACP:malonyl-[acyl-carrier-protein] C-acyltransferase (decarboxylating) (rxn05375_c0), EC 2.3.1.0
   Malonyl-acyl-carrierprotein- + 10-methyl-dodecanoyl-ACP -> CO2 + ACP + 12-methyl-3-oxo-tetra-decanoyl-ACP  (cytosol)

142. 12-methyl-3-oxo-tetra-decanoyl-ACP:NADP+ oxidoreductase (rxn05376_c0), EC 1.1.1.0
   NADPH + H+ + 12-methyl-3-oxo-tetra-decanoyl-ACP <-> NADP + 12-methyl-3-hydroxy-tetra-decanoyl-ACP  (cytosol)
   Genes: MSHOH_RS09465 and MSHOH_RS09470

143. 12-methyl-3-hydroxy-tetra-decanoyl-ACP hydro-lyase (rxn05377_c0), EC 4.2.1.0
   12-methyl-3-hydroxy-tetra-decanoyl-ACP -> H2O + 12-methyl-trans-tetra-dec-2-enoyl-ACP  (cytosol)

144. 12-methyl-trans-tetra-dec-2-enoyl-ACP:NAD+ oxidoreductase (A-specific) (rxn05437_c0), EC 1.3.1.0
   NADH + H+ + 12-methyl-trans-tetra-dec-2-enoyl-ACP -> NAD + 12-methyl-tetra-decanoyl-ACP  (cytosol)

145. 12-methyl-tetra-decanoyl-ACP:malonyl-[acyl-carrier-protein] C-acyltransferase (decarboxylating) (rxn05379_c0), EC 2.3.1.0
   Malonyl-acyl-carrierprotein- + 12-methyl-tetra-decanoyl-ACP -> CO2 + ACP + 14-methyl-3-oxo-hexa-decanoyl-ACP  (cytosol)

146. 14-methyl-3-oxo-hexa-decanoyl-ACP:NADP+ oxidoreductase (rxn05380_c0), EC 1.1.1.0
   NADPH + H+ + 14-methyl-3-oxo-hexa-decanoyl-ACP <-> NADP + 14-methyl-3-hydroxy-hexa-decanoyl-ACP  (cytosol)
   Genes: MSHOH_RS09465 and MSHOH_RS09470

147. 14-methyl-3-hydroxy-hexa-decanoyl-ACP hydro-lyase (rxn05381_c0), EC 4.2.1.0
   14-methyl-3-hydroxy-hexa-decanoyl-ACP -> H2O + 14-methyl-trans-hexa-dec-2-enoyl-ACP  (cytosol)

148. 14-methyl-trans-hexa-dec-2-enoyl-ACP:NAD+ oxidoreductase (A-specific) (rxn05438_c0), EC 1.3.1.0
   NADH + H+ + 14-methyl-trans-hexa-dec-2-enoyl-ACP -> NAD + 14-methyl-hexa-decanoyl-ACP  (cytosol)

149. 14-methyl-hexa-decanoyl-ACP:[acyl-carrier-protein] transferase (rxn05452_c0), EC 2.3.1.0
   CoA + 2 H+ + 14-methyl-hexa-decanoyl-ACP -> fa12coa + ACP  (cytosol)

150. 15-methyl-3-oxo-hexa-decanoyl-ACP:NADP+ oxidoreductase (rxn05405_c0), EC 1.1.1.0
   NADPH + H+ + 15-methyl-3-oxo-hexa-decanoyl-ACP <-> NADP + 15-methyl-3-hydroxy-hexa-decanoyl-ACP  (cytosol)
   Genes: MSHOH_RS09465 and MSHOH_RS09470

151. 15-methyl-3-hydroxy-hexa-decanoyl-ACP hydro-lyase (rxn05406_c0), EC 4.2.1.0
   15-methyl-3-hydroxy-hexa-decanoyl-ACP -> H2O + 15-methyl-trans-hexa-dec-2-enoyl-ACP  (cytosol)

152. 15-methyl-trans-hexa-dec-2-enoyl-ACP:NAD+ oxidoreductase (A-specific) (rxn05444_c0), EC 1.3.1.0
   NADH + H+ + 15-methyl-trans-hexa-dec-2-enoyl-ACP -> NAD + 15-methyl-hexa-decanoyl-ACP  (cytosol)

153. 15-methyl-hexa-decanoyl-ACP:[acyl-carrier-protein] transferase (rxn05454_c0), EC 2.3.1.0
   CoA + 2 H+ + 15-methyl-hexa-decanoyl-ACP -> fa11coa + ACP  (cytosol)

154. peptide-methionine:thioredoxin-disulfide S-oxidoreductase (rxn07438_c0), EC 1.8.4.12
   H2O + trdox + Peptide-L-methionine <-> trdrd + Peptide-L-methionine (R)-S-oxide  (cytosol)
   Genes: msrB

155. hydrogen peroxide reductase (thioredoxin) (rxn09296_c0), EC 1.11.1.-
   H2O2 + trdrd -> 2 H2O + trdox  (cytosol)
   Genes: MSHOH_RS02140 and MSHOH_RS05305 and MSHOH_RS15920 and MSHOH_RS17475 and MSHOH_RS07155 and trxA